Pathway: Arginine and proline metabolism - Methanothrix harundinacea
KEGG pathway mhi00330
Organism: Methanothrix harundinacea (Prokaryotes > Archaea > Methanobacteriota > Methanothrix)
Derived from the reference map by orthology, which does not show that the pathway is active here.
Class: Metabolism > Amino acid metabolism

[Polyamine biosynthesis, arginine => agmatine => putrescine => spermidine (module M00133, partly present)]
Step 1: L-Arginine => Agmatine. L-Arginine <=> Agmatine + CO2 (R00566, EC 4.1.1.19). Catalysed by arginine decarboxylase: Mhar_2140.
Step 2: Agmatine => Putrescine. Agmatine + H2O <=> Putrescine + Urea (R01157, EC 3.5.3.11). Catalysed by agmatinase: Mhar_0698.
Step 3: New starting compound: S-Adenosyl-L-methionine => S-Adenosylmethioninamine. Reaction R00178. No gene is listed for this step.
Step 4: S-Adenosylmethioninamine + Putrescine => Spermidine. Reaction R01920. No gene is listed for this step.

[Further reactions]
- L-Proline => (S)-1-Pyrroline-5-carboxylate. L-Proline + Quinone <=> (S)-1-Pyrroline-5-carboxylate + Hydroquinone (R01253, EC 1.5.5.2). Catalysed by proline dehydrogenase: Mhar_0049.
- Creatinine <=> Creatine. Creatinine + H2O <=> Creatine (R01884, EC 3.5.2.10). Catalysed by creatinine amidohydrolase: Mhar_0541.
- Creatinine => N-Methylhydantoin. Creatinine + H2O <=> N-Methylhydantoin + Ammonia (R02922, EC 3.5.4.21). Catalysed by cytosine/creatinine deaminase: Mhar_1339.
- L-erythro-4-Hydroxyglutamate => (4R)-4-Hydroxy-2-oxoglutarate. L-erythro-4-Hydroxyglutamate + 2-Oxoglutarate <=> (4R)-4-Hydroxy-2-oxoglutarate + L-Glutamate (R05052, EC 2.6.1.1). Catalysed by aspartate aminotransferase: Mhar_0696, Mhar_1381, Mhar_1866.

[Other genes on the map]
- Mhar_0356: hypothetical protein [K28013; EC 4.3.1.12]
